A KEGG organism pathway
Organism: Saprolegnia parasitica (Eukaryotes > Protists > Stramenopiles > Oomycetes)
Genes are placed on KEGG's reference pathway by orthology. The organism may not use every step.

## Genes
* SPRG_12198: hypothetical protein [K02154]
* SPRG_17965: hypothetical protein [K02154]
* SPRG_02861: ATP synthase subunit [K02146]
* SPRG_08077: hypothetical protein [K02144]
* SPRG_06764: hypothetical protein [K02155]
* SPRG_12914: hypothetical protein [K03661]
* SPRG_18497: hypothetical protein [K03661]
* SPRG_10758: hypothetical protein [K24155]
* SPRG_02085: hypothetical protein [K01379; EC 3.4.23.5]
* SPRG_05634: hypothetical protein [K01382; EC 3.4.23.34]
* SPRG_15475: hypothetical protein [K01382; EC 3.4.23.34]
* SPRG_12173: hypothetical protein [K01366; EC 3.4.22.16]
* SPRG_19739: hypothetical protein [K01365; EC 3.4.22.15]
* SPRG_20218: hypothetical protein [K01365; EC 3.4.22.15]
* SPRG_20222: hypothetical protein [K01365; EC 3.4.22.15]
* SPRG_01087: hypothetical protein [K08568; EC 3.4.18.1]
* SPRG_08809: hypothetical protein [K08568; EC 3.4.18.1]
* SPRG_14903: hypothetical protein [K08568; EC 3.4.18.1]
* SPRG_22117: hypothetical protein [K08568; EC 3.4.18.1]
* SPRG_22119: hypothetical protein [K08568; EC 3.4.18.1]
* SPRG_06015: hypothetical protein [K01369; EC 3.4.22.34]
* SPRG_03074: hypothetical protein [K01279; EC 3.4.14.9]
* SPRG_03727: hypothetical protein [K01279; EC 3.4.14.9]
* SPRG_05100: hypothetical protein [K01279; EC 3.4.14.9]
* SPRG_07208: hypothetical protein [K01279; EC 3.4.14.9]
* SPRG_11745: hypothetical protein [K01279; EC 3.4.14.9]
* SPRG_15916: hypothetical protein [K01279; EC 3.4.14.9]
* SPRG_18757: hypothetical protein [K01279; EC 3.4.14.9]
* SPRG_04000: hypothetical protein [K12316; EC 3.2.1.20]
* SPRG_09171: hypothetical protein [K12316; EC 3.2.1.20]
* SPRG_03538: hypothetical protein [K01201; EC 3.2.1.45]
* SPRG_03539: hypothetical protein [K01201; EC 3.2.1.45]
* SPRG_09838: hypothetical protein [K01205; EC 3.2.1.50]
* SPRG_13552: hypothetical protein [K01205; EC 3.2.1.50]
* SPRG_20681: hypothetical protein [K01205; EC 3.2.1.50]
* SPRG_20753: hypothetical protein [K01205; EC 3.2.1.50]
* SPRG_20839: hypothetical protein [K01205; EC 3.2.1.50]
* SPRG_12747: hypothetical protein [K12373; EC 3.2.1.52]
* SPRG_16539: hypothetical protein [K12373; EC 3.2.1.52]
* SPRG_11371: hypothetical protein [K01192; EC 3.2.1.25]
* SPRG_08263: hypothetical protein [K14379; EC 3.1.3.2]
* SPRG_08293: hypothetical protein [K14379; EC 3.1.3.2]
* SPRG_18302: hypothetical protein [K14379; EC 3.1.3.2]
* SPRG_20177: hypothetical protein [K14379; EC 3.1.3.2]
* SPRG_01487: hypothetical protein [K01444; EC 3.5.1.26]
* SPRG_00318: hypothetical protein [K01074; EC 3.1.2.22]
* SPRG_00319: hypothetical protein [K01074; EC 3.1.2.22]
* SPRG_00205: hypothetical protein [K12385]
* SPRG_01301: hypothetical protein [K12385]
* SPRG_00163: hypothetical protein [K12386]
* SPRG_00164: hypothetical protein [K12386]
* SPRG_00201: hypothetical protein [K12386]
* SPRG_00209: hypothetical protein [K12386]
* SPRG_22049: hypothetical protein [K12386]
* SPRG_04695: hypothetical protein [K21398]
* SPRG_03704: hypothetical protein [K12307]
* SPRG_03705: hypothetical protein [K12307]
* SPRG_03706: hypothetical protein [K12307]
* SPRG_03707: hypothetical protein [K12307]
* SPRG_03756: hypothetical protein [K12307]
* SPRG_06722: hypothetical protein [K10532; EC 2.3.1.78]
* SPRG_10180: hypothetical protein [K10532; EC 2.3.1.78]
* SPRG_00375: hypothetical protein [K08239; EC 2.7.8.17]
* SPRG_00376: hypothetical protein [K08239; EC 2.7.8.17]
* SPRG_00377: hypothetical protein [K08239; EC 2.7.8.17]
* SPRG_15088: hypothetical protein [K08239; EC 2.7.8.17]
* SPRG_18839: hypothetical protein [K08239; EC 2.7.8.17]
* SPRG_12471: hypothetical protein [K04646]
* SPRG_05624: hypothetical protein [K12391]
* SPRG_03957: hypothetical protein [K12392]
* SPRG_03613: AP-1 complex subunit mu-1 [K12393]
* SPRG_09014: hypothetical protein [K12394]
* SPRG_15843: hypothetical protein [K12396]
* SPRG_02206: hypothetical protein [K12397]
* SPRG_08689: hypothetical protein [K12398]
* SPRG_08693: hypothetical protein [K12398]
* SPRG_05042: hypothetical protein [K12399]
* SPRG_19925: hypothetical protein [K12400]
* SPRG_00243: hypothetical protein [K12402]
* SPRG_03131: hypothetical protein [K12402]
* SPRG_06758: AP-4 complex subunit sigma [K12403]
* SPRG_08992: hypothetical protein [K27947]
* SPRG_17407: hypothetical protein [K27947]
* SPRG_20219: hypothetical protein
* SPRG_20221: hypothetical protein

This pathway is Lysosome - Saprolegnia parasitica.
KEGG pathway spar04142
Class: Cellular Processes > Transport and catabolism

Lysosomes are membrane-delimited organelles in animal cells serving as the cell's main digestive compartment to which all sorts of macromolecules are delivered for degradation. They contain more than 40 hydrolases in an acidic environment (pH of about 5). After synthesis in the ER, lysosomal enzymes are decorated with mannose-6-phosphate residues, which are recognized by mannose-6-phosphate receptors in the trans-Golgi network. They are packaged into clathrin-coated vesicles and are transported to late endosomes. Substances for digestion are acquired by the lysosomes via a series of processes including endocytosis, phagocytosis, and autophagy.
